Pathway: Cyanoamino acid metabolism - Planctellipticum variicoloris
KEGG pathway pvar00460
Organism: Planctellipticum variicoloris (Prokaryotes > Bacteria > Planctomycetota > Planctellipticum)
Genes are placed on KEGG's reference pathway by orthology. The organism may not use every step.
Class: Metabolism > Metabolism of other amino acids

Reactions
- L-Asparagine => L-Aspartate. L-Asparagine + H2O <=> L-Aspartate + Ammonia (R00485, EC 3.5.1.1). Catalysed by L-asparaginase / beta-aspartyl-peptidase: SH412_003390, SH412_004051.
- 3-Cyano-L-alanine => gamma-Glutamyl-beta-cyanoalanine. 3-Cyano-L-alanine + L-Glutamate <=> gamma-Glutamyl-beta-cyanoalanine + H2O (R03970, EC 2.3.2.2). Catalysed by gamma-glutamyltranspeptidase / glutathione hydrolase: ggt (SH412_001764), ggt (SH412_005429).
- 3-Aminopropiononitrile => gamma-Glutamyl-beta-aminopropiononitrile. 3-Aminopropiononitrile + L-Glutamate <=> gamma-Glutamyl-beta-aminopropiononitrile + H2O (R03971, EC 2.3.2.2). Catalysed by gamma-glutamyltranspeptidase / glutathione hydrolase: ggt.
- Glycine <=> L-Serine. 5,10-Methylenetetrahydrofolate + Glycine + H2O <=> Tetrahydrofolate + L-Serine (R00945, EC 2.1.2.1). Catalysed by glycine hydroxymethyltransferase: SH412_002644.
